Path2Models BMID000000140783: Aminoacyl-tRNA biosynthesis
Organism: Cupriavidus taiwanensis LMG 19424
26 reactions and 56 genes.
The model assigns no subsystems; reactions are grouped by the KEGG pathway of their KEGG reaction, so a group may be only a fragment of its pathway. Arrows are two-way because the pipeline did not curate directions.

1. 10-Formyltetrahydrofolate:L-methionyl-tRNA N-formyltransferase, EC 2.1.2.9
   (6S)-5,6,7,8-tetrahydrofolate + N-formylmethionyl-tRNA(fMet) ⇌ 10-formyltetrahydrofolate(2-) + Met-tRNA(Met)  (intracellular)
   Genes: fmt [RALTA_A3154] or RALTA_RS22610 [RALTA_B1451]

2. L-Methionine:tRNAMet ligase (AMP-forming), EC 6.1.1.10
   H(+) + diphosphate(3-) + AMP + Met-tRNA(Met) ⇌ ATP + L-methionine zwitterion + tRNA(Met)  (intracellular)
   Genes: metG [RALTA_A2427] or MetaCyc_GJNE_2421_MONOMER

3. L-Cysteine:tRNA(Cys) ligase (AMP-forming), EC 6.1.1.16
   H(+) + ATP + L-cysteine zwitterion + tRNA(Cys) ⇌ diphosphate(3-) + AMP + L-cysteinyl-tRNA(Cys)  (intracellular)
   Genes: cysS [RALTA_A1199] or MetaCyc_GJNE_1185_MONOMER

4. L-glutamate:tRNA(Glu) ligase (AMP-forming), EC 6.1.1.17, 6.1.1.24
   ATP + L-glutamate + tRNA(Glu) ⇌ diphosphate(3-) + AMP + L-glutamyl-tRNA(Glu)  (intracellular)
   Genes: gltX [RALTA_A1946] or MetaCyc_GJNE_1935_MONOMER

5. Glu-tRNA(Gln):L-glutamine amido-ligase(ADP-forming), EC 6.3.5.7
   H2O + ATP + L-glutamine zwitterion + L-glutamyl-tRNA(Glu) ⇌ 2 H(+) + ADP + L-glutamate + Gln-tRNA(Gln) + phosphate  (intracellular)
   Genes: gatB [RALTA_A0048] or gatA [RALTA_A0051] or gatC [RALTA_A0052] or RALTA_RS06930 [RALTA_A1447] or RALTA_RS12395 [RALTA_A2549] or RALTA_RS24380 [RALTA_B1825] or MetaCyc_GJNE_48_MONOMER or MetaCyc_GJNE_51_MONOMER or MetaCyc_GJNE_52_MONOMER

6. L-Glutamine:tRNA(Gln) ligase (AMP-forming), EC 6.1.1.18
   H(+) + diphosphate(3-) + AMP + Gln-tRNA(Gln) ⇌ ATP + L-glutamine zwitterion + tRNA(Gln)  (intracellular)
   Genes: RALTA_RS11030 [RALTA_A2274] or MetaCyc_GJNE_2266_MONOMER

7. Asp-tRNA(Asn):L-glutamine amido-ligase (ADP-forming), EC 6.3.5.6
   H2O + ATP + L-glutamine zwitterion + L-aspartyl-tRNA(Asn) ⇌ 2 H(+) + ADP + L-glutamate + Asn-tRNA(Asn) + phosphate  (intracellular)
   Genes: gatB [RALTA_A0048] or gatA [RALTA_A0051] or gatC [RALTA_A0052] or RALTA_RS06930 [RALTA_A1447] or RALTA_RS12395 [RALTA_A2549] or RALTA_RS24380 [RALTA_B1825]

8. L-Asparagine:tRNA(Asn) ligase (AMP-forming), EC 6.1.1.22
   H(+) + diphosphate(3-) + AMP + Asn-tRNA(Asn) ⇌ L-asparagine zwitterion + ATP + tRNA(Asn)  (intracellular)

9. L-Glutamate:tRNA(Gln) ligase (AMP-forming), EC 6.1.1.24
   H(+) + ATP + tRNA(Gln) + L-glutamate ⇌ diphosphate(3-) + AMP + L-glutamyl-tRNA(Glu)  (intracellular)
   Genes: MetaCyc_GJNE_1935_MONOMER

10. L-Isoleucine:tRNA(Ile) ligase (AMP-forming), EC 6.1.1.5
   H(+) + diphosphate(3-) + AMP + L-isoleucyl-tRNA(Ile) ⇌ L-isoleucine zwitterion + ATP + tRNA(Ile)  (intracellular)
   Genes: ileS [RALTA_A2521] or MetaCyc_GJNE_1188_MONOMER or MetaCyc_GJNE_2515_MONOMER

11. L-Histidine:tRNA(His) ligase (AMP-forming), EC 6.1.1.21
   H(+) + diphosphate(3-) + AMP + L-histidyl-tRNA(His) ⇌ L-histidine zwitterion + ATP + tRNA(His)  (intracellular)
   Genes: hisS [RALTA_A1908] or MetaCyc_GJNE_1890_MONOMER

12. L-Phenylalanine:tRNA(Ala) ligase (AMP-forming), EC 6.1.1.20
   H(+) + diphosphate(3-) + AMP + L-phenylalanyl-tRNA(Phe) ⇌ ATP + tRNA(Phe) + L-phenylalanine  (intracellular)
   Genes: pheS [RALTA_A1265] or pheT [RALTA_A1266] or MetaCyc_GJNE_1251_MONOMER or MetaCyc_GJNE_1252_MONOMER

13. L-Arginine:tRNA(Arg) ligase (AMP-forming), EC 6.1.1.19
   2 H(+) + diphosphate(3-) + AMP + Arg-tRNA(Arg) ⇌ ATP + L-argininium(1+) + tRNA(Arg)  (intracellular)
   Genes: argS [RALTA_A0102] or MetaCyc_GJNE_102_MONOMER

14. glycine:tRNA(Gly) ligase (AMP-forming), EC 6.1.1.14
   H(+) + diphosphate(3-) + AMP + glycyl-tRNA(Gly) ⇌ glycine + ATP + tRNA(Gly)  (intracellular)
   Genes: glyS [RALTA_A0477] or glyQ [RALTA_A0479] or MetaCyc_GJNE_476_MONOMER or MetaCyc_GJNE_478_MONOMER

15. L-Aspartate:tRNA(Asp) ligase (AMP-forming), EC 6.1.1.12, 6.1.1.23
   ATP + L-aspartate(1-) + tRNA(Asp) ⇌ diphosphate(3-) + AMP + L-aspartyl-tRNA(Asn)  (intracellular)
   Genes: aspS [RALTA_A0395] or MetaCyc_GJNE_394_MONOMER

16. L-Serine:tRNA(Ser) ligase (AMP-forming), EC 6.1.1.11
   H(+) + diphosphate(3-) + AMP + L-seryl-tRNA(Ser) ⇌ ATP + L-serine + tRNA(Ser)  (intracellular)
   Genes: serS [RALTA_A0752] or MetaCyc_GJNE_738_MONOMER

17. L-serine:tRNASec ligase (AMP-forming), EC 6.1.1.11
   H(+) + ATP + L-serine + tRNA(Sec) ⇌ diphosphate(3-) + AMP + L-seryl-tRNA(Sec)  (intracellular)
   Genes: serS [RALTA_A0752] or MetaCyc_GJNE_738_MONOMER

18. L-Valine:tRNAVal ligase (AMP-forming), EC 6.1.1.9
   H(+) + diphosphate(3-) + AMP + L-valyl-tRNA(Val) ⇌ L-valine zwitterion + ATP + tRNA(Val)  (intracellular)
   Genes: RALTA_RS10910 [RALTA_A2250] or MetaCyc_GJNE_2242_MONOMER

19. L-Alanine:tRNA(Ala) ligase (AMP-forming), EC 6.1.1.7
   H(+) + diphosphate(3-) + AMP + Ala-tRNA(Ala) ⇌ ATP + L-alanine zwitterion + tRNA(Ala)  (intracellular)
   Genes: alaS [RALTA_A2261] or MetaCyc_GJNE_2142_MONOMER or MetaCyc_GJNE_2253_MONOMER

20. L-Lysine:tRNALys ligase (AMP-forming), EC 6.1.1.6
   H(+) + ATP + L-lysinium(1+) + MNXM95609 ⇌ diphosphate(3-) + AMP + L-lysyl-tRNA(Lys)  (intracellular)
   Genes: lysS [RALTA_A1147] or MetaCyc_GJNE_1133_MONOMER

21. L-Leucine:tRNA(Leu) ligase (AMP-forming), EC 6.1.1.4
   H(+) + diphosphate(3-) + AMP + Leu-tRNA(Leu) ⇌ L-leucine zwitterion + ATP + tRNA(Leu)  (intracellular)
   Genes: leuS [RALTA_A2615] or MetaCyc_GJNE_2609_MONOMER

22. L-Threonine:tRNA(Thr) ligase (AMP-forming), EC 6.1.1.3
   H(+) + diphosphate(3-) + AMP + L-threonyl-tRNA(Thr) ⇌ L-threonine zwitterion + ATP + tRNA(Thr)  (intracellular)
   Genes: thrS [RALTA_A1260] or MetaCyc_GJNE_1247_MONOMER

23. L-Tryptophan -tRNA(Trp) ligase (AMP-forming), EC 6.1.1.2
   H(+) + diphosphate(3-) + AMP + L-tryptophyl-tRNA(Trp) ⇌ ATP + tRNA(Trp) + L-tryptophan zwitterion  (intracellular)
   Genes: trpS [RALTA_A0471] or MetaCyc_GJNE_470_MONOMER

24. L-Tyrosine:tRNA(Tyr) ligase (AMP-forming), EC 6.1.1.1
   H(+) + diphosphate(3-) + AMP + L-tyrosyl-tRNA(Tyr) ⇌ ATP + L-tyrosine zwitterion + tRNA(Tyr)  (intracellular)
   Genes: tyrS [RALTA_A0446] or MetaCyc_GJNE_445_MONOMER

25. L-proline:tRNA(Pro) ligase (AMP-forming), EC 6.1.1.15
   H(+) + diphosphate(3-) + AMP + L-prolyl-tRNA(Pro) ⇌ L-proline + ATP + tRNA(Pro)  (intracellular)
   Genes: RALTA_RS13130 [RALTA_A2699] or MetaCyc_GJNE_2693_MONOMER

26. selenophosphate:L-seryl-tRNASec selenium transferase, EC 2.9.1.1
   H(+) + phosphate + L-selenocysteinyl-tRNA(Sec) ⇌ selenophosphate + L-seryl-tRNA(Sec)  (intracellular)
   Genes: MetaCyc_GJNE_268_MONOMER